# Carbon fixation in photosynthetic organisms - Variibacter gotjawalensis
KEGG pathway vgo00710
Organism: Variibacter gotjawalensis (Prokaryotes > Bacteria > Alphaproteobacteria > Variibacter)
Genes are placed on KEGG's reference pathway by orthology. The organism may not use every step.
Class: Metabolism > Energy metabolism

## CAM (Crassulacean acid metabolism), dark (module M00168, complete in this genome)
Step 1: Phosphoenolpyruvate + CO2 => Oxaloacetate. Orthophosphate + Oxaloacetate <=> H2O + Phosphoenolpyruvate + CO2 (R00345, EC 4.1.1.31). Catalysed by phosphoenolpyruvate carboxylase: ppc (GJW-30_1_02606).
Step 2: Oxaloacetate => (S)-Malate. (S)-Malate + NAD+ <=> Oxaloacetate + NADH + H+ (R00342, EC 1.1.1.37). Catalysed by malate dehydrogenase: mdh (GJW-30_1_01225).

## CAM (Crassulacean acid metabolism), light (module M00169, complete in this genome)
Step 1: (S)-Malate <=> Pyruvate + CO2. (S)-Malate + NADP+ <=> Pyruvate + CO2 + NADPH + H+ (R00216, EC 1.1.1.40). Catalysed by malate dehydrogenase (oxaloacetate-decarboxylating)(NADP+): dme (GJW-30_1_03478).
Step 2: Pyruvate => Phosphoenolpyruvate. ATP + Pyruvate + Orthophosphate <=> AMP + Phosphoenolpyruvate + Diphosphate (R00206, EC 2.7.9.1). Catalysed by pyruvate, orthophosphate dikinase: ppdK (GJW-30_1_00353).

## Reductive pentose phosphate cycle (Calvin cycle) (module M00165, partly present)
Step 1: CO2 + D-Ribulose 1,5-bisphosphate => 3-Phospho-D-glycerate. Reaction R00024. No gene is listed for this step.
Step 2: 3-Phospho-D-glycerate => 3-Phospho-D-glyceroyl phosphate. ATP + 3-Phospho-D-glycerate <=> ADP + 3-Phospho-D-glyceroyl phosphate (R01512, EC 2.7.2.3). Catalysed by phosphoglycerate kinase: pgk (GJW-30_1_02588).
Step 3: 3-Phospho-D-glyceroyl phosphate => D-Glyceraldehyde 3-phosphate. D-Glyceraldehyde 3-phosphate + Orthophosphate + NAD+ <=> 3-Phospho-D-glyceroyl phosphate + NADH + H+ (R01061, EC 1.2.1.12). Catalysed by glyceraldehyde 3-phosphate dehydrogenase (phosphorylating): gap (GJW-30_1_02589).
Step 4: D-Glyceraldehyde 3-phosphate <=> Glycerone phosphate (R01015, EC 5.3.1.1). Catalysed by triosephosphate isomerase (TIM): tpiA (GJW-30_1_02835).
Step 5: D-Glyceraldehyde 3-phosphate + Glycerone phosphate => D-Fructose 1,6-bisphosphate. D-Fructose 1,6-bisphosphate <=> Glycerone phosphate + D-Glyceraldehyde 3-phosphate (R01068, EC 4.1.2.13). Catalysed by fructose-bisphosphate aldolase, class II: fda (GJW-30_1_02586).
Step 6: D-Fructose 1,6-bisphosphate => D-Fructose 6-phosphate. D-Fructose 1,6-bisphosphate + H2O <=> D-Fructose 6-phosphate + Orthophosphate (R00762, EC 3.1.3.11). Catalysed by fructose-1,6-bisphosphatase II / sedoheptulose-1,7-bisphosphatase: glpX (GJW-30_1_02919).
Step 7: D-Fructose 6-phosphate + D-Glyceraldehyde 3-phosphate <=> D-Erythrose 4-phosphate + D-Xylulose 5-phosphate (R01067, EC 2.2.1.1). Catalysed by transketolase: tktA (GJW-30_1_02590).
Step 8: D-Erythrose 4-phosphate + Glycerone phosphate => Sedoheptulose 1,7-bisphosphate. Sedoheptulose 1,7-bisphosphate <=> Glycerone phosphate + D-Erythrose 4-phosphate (R01829, EC 4.1.2.13). Catalysed by fructose-bisphosphate aldolase, class II: fda.
Step 9: From the product of step 7: D-Erythrose 4-phosphate + D-Fructose 6-phosphate => Sedoheptulose 7-phosphate + D-Glyceraldehyde 3-phosphate. Sedoheptulose 7-phosphate + D-Glyceraldehyde 3-phosphate <=> D-Erythrose 4-phosphate + D-Fructose 6-phosphate (R08575, EC 2.2.1.2). Catalysed by transaldolase: tal (GJW-30_1_02194).
Step 10: From the product of step 8: Sedoheptulose 1,7-bisphosphate => Sedoheptulose 7-phosphate. Sedoheptulose 1,7-bisphosphate + H2O <=> Sedoheptulose 7-phosphate + Orthophosphate (R01845, EC 3.1.3.11, 3.1.3.37). Catalysed by fructose-1,6-bisphosphatase II / sedoheptulose-1,7-bisphosphatase: glpX.
Step 11: Sedoheptulose 7-phosphate + D-Glyceraldehyde 3-phosphate <=> D-Ribose 5-phosphate + D-Xylulose 5-phosphate (R01641, EC 2.2.1.1). Catalysed by transketolase: tktA.
Step 12: D-Ribose 5-phosphate <=> D-Ribulose 5-phosphate (R01056, EC 5.3.1.6). Catalysed by ribose 5-phosphate isomerase A: rpiA (GJW-30_1_03708).
Step 13: From the product of step 11: D-Xylulose 5-phosphate => D-Ribulose 5-phosphate. D-Ribulose 5-phosphate <=> D-Xylulose 5-phosphate (R01529, EC 5.1.3.1). Catalysed by ribulose-phosphate 3-epimerase: rpe (GJW-30_1_02307).
Step 14: D-Ribulose 5-phosphate => D-Ribulose 1,5-bisphosphate. Reaction R01523. No gene is listed for this step.

## Further reactions
  Oxaloacetate => Phosphoenolpyruvate. ATP + Oxaloacetate <=> ADP + Phosphoenolpyruvate + CO2 (R00341, EC 4.1.1.49). Catalysed by phosphoenolpyruvate carboxykinase (ATP): pckA (GJW-30_1_01808).

## Modules complete in this genome
  CAM (Crassulacean acid metabolism), dark (M00168)
  CAM (Crassulacean acid metabolism), light (M00169)
